DTDP-L-rhamnose biosynthesis in Janibacter cremeus

Class: Carbohydrate biosynthesis. Proteins placed by automatic annotation (unreviewed entries).

Other members. Genes: BJY20_000768 (A0A852VMM8), BJY20_000777 (A0A852VUA2)
